Organism: Phyllostachys heterocycla
Source: PlantRegMap
Method: promoter motif matches that lie in conserved elements or pass the FunTFBS conservation filter

Targets with a functional binding site (FunTFBS) (22):
PH01000117G0560, PH01000464G0720, PH01000723G0520, PH01003553G0160, PH01000899G0040, PH01001671G0400, PH01003396G0070, PH01000063G1650, PH01004295G0070, PH01000236G0850, PH01000498G0160, PH01000234G0090, PH01001072G0150, PH01000673G0050, PH01002594G0090, PH01005435G0020, PH01000203G0810, PH01000144G0520, PH01000045G1540, PH01000120G0370, PH01000082G1200, PH01001258G0330

Targets with a motif in a conserved element (26):
PH01000012G2360, PH01000045G0040, PH01000129G1410, PH01000192G0980, PH01000255G0720, PH01000317G0210, PH01000390G0410, PH01000511G0020, PH01000575G0620, PH01000621G0330, PH01000622G0470, PH01000648G0550, PH01000749G0820, PH01000966G0400, PH01001672G0180, PH01001775G0330, PH01001918G0040, PH01002626G0240, PH01002883G0010, PH01003243G0130, PH01003533G0070, PH01003621G0130, PH01003832G0100, PH01003832G0110, PH01004147G0070,
PH01005870G0010

Regulon: PH01002430G0200 targets
